Organism: Mus musculus
Source: Rat Genome Database disease ontology annotations
Evidence codes: ISO sequence orthology

Genes annotated directly (3):
- Fbn1 (fibrillin 1): ISO from ClinVar
- Mpv17 (MpV17 mitochondrial inner membrane protein): ISO from OMIM; ISO from ClinVar PMID:16199547
- Nefl (neurofilament, light polypeptide): ISO from ClinVar PMID:17620486

Disease: Charcot-Marie-Tooth disease type 2EE
A Charcot-Marie-Tooth disease type 2 characterized by slowly progressive axonal neuropathy primarily affecting the lower limbs with onset in the first or second decades of life that has material basis in homozygous or compound heterozygous mutation in the MPV17 gene on chromosome 2p23.3.
Identifier: DOID:0111559
Synonyms: Charcot-Marie-Tooth disease, axonal, type 2EE; Charcot-Marie-Tooth neuropathy, type 2EE; CMT2EE
Parent terms: is a Charcot-Marie-Tooth disease type 2; is a autosomal recessive disease
